Membrane Metabolism in Enterococcus thailandicus F0711D 46
Subsystem of EMBL GEMs Enterococcus thailandicus F0711D 46, a genome-scale metabolic model of Enterococcus thailandicus F0711D 46. It holds 9 reactions and 1 gene.
The model file names no subsystems; reactions are grouped by the subsystem or pathway that their identifiers have in BiGG, VMH, KEGG or MetaCyc, so a group may be only a fragment of its pathway.

1. FASm220
   3 H+ + (S)-Methylmalonyl-CoA + 2 NADPH + Arachidic acid => CO2 + CoA + H2O + 2 NADP+ + Methyl behenic acid  (cytosol)
   Genes: WP_067485054.1

2. FASm240
   3 H+ + (S)-Methylmalonyl-CoA + 2 NADPH + Methyl behenic acid => CO2 + CoA + H2O + 2 NADP+ + Dimethyl lignoceric acid  (cytosol)
   Genes: WP_067485054.1

3. FASm260
   3 H+ + (S)-Methylmalonyl-CoA + 2 NADPH + Dimethyl lignoceric acid => CO2 + CoA + H2O + 2 NADP+ + Tri-methyl hexacosanoate  (cytosol)
   Genes: WP_067485054.1

4. FASm280
   3 H+ + (S)-Methylmalonyl-CoA + 2 NADPH + Tri-methyl hexacosanoate => CO2 + CoA + H2O + 2 NADP+ + Tetra-methyl octacosanoate  (cytosol)
   Genes: WP_067485054.1

5. PDIMAS
   2 H+ + 2 Tetra-methyl octacosanoate + Phthiocerol A => 2 H2O + Phthiocerol dimycocerosate A (Mtb)  (cytosol)

6. PREPTHS
   14 H+ + 2 Malonyl-CoA + 2 (S)-Methylmalonyl-CoA + 10 NADPH + Eicosanoyl-ACP (n-C20:0) => 2 CO2 + 4 CoA + 5 H2O + 10 NADP+ + Phthiocerol precursor bound ACP  (cytosol)

7. PREPHACPH
   H2O + Phthiocerol precursor bound ACP => Acyl carrier protein + H+ + Phthiocerol precursor  (cytosol)

8. PHTHDLS
   H+ + Phthiocerol precursor => CO2 + Phthiodolone  (cytosol)

9. PHTHS
   S-Adenosyl-L-methionine + NADPH + Phthiodolone => S-Adenosyl-L-homocysteine + NADP+ + Phthiocerol A  (cytosol)